Glutathione biosynthesis in Parasedimentitalea marina

Class: Sulfur metabolism. Proteins placed by automatic annotation (unreviewed entries).

Sub-pathway: glutathione from L-cysteine and L-glutamate
Step 2 of 2: glutathione synthase (EC 6.3.2.3). Genes: gshB (EBB79_17755, A0A3T0N659)
  gamma-L-glutamyl-L-cysteine + glycine + ATP = glutathione + ADP + phosphate + H(+) [RHEA:13557]
